EMBL GEMs Natranaerobius thermophilus JW NM WN LF: Central Metabolism
Organism: Natranaerobius thermophilus JW NM WN LF
4 reactions and 9 genes.
The model file names no subsystems; reactions are grouped by the subsystem or pathway that their identifiers have in BiGG, VMH, KEGG or MetaCyc, so a group may be only a fragment of its pathway.

1. Inositol 2-dehydrogenase (INS2D), EC 1.1.1.18
   Myo-Inositol + NAD+ => H+ + NADH + 2-Inosose  (cytosol)
   Genes: WP_012446914.1

2. 2-ketoglutarate ferredoxin oxidoreductase (OOR2r)
   2-Oxoglutarate + CoA + Ferredoxin (oxidized form 4:2) => CO2 + H+ + Succinyl-CoA + Ferredoxin (reduced form 4:2)  (cytosol)
   Genes: WP_012447936.1 and WP_012447937.1 and WP_012447938.1 and WP_012447939.1

3. 3-oxoacid CoA-transferase (Succinyl-CoA: acetoacetate) (OCOAT1), EC 2.8.3.5
   Acetoacetate + Succinyl-CoA => Acetoacetyl-CoA + Succinate  (cytosol)
   Genes: WP_012448343.1 or WP_012449128.1 or (WP_012448343.1 and WP_012448996.1)

4. Pyruvate,phosphate dikinase. (PPDK), EC 2.7.9.1
   ATP + Phosphate + Pyruvate => AMP + H+ + Phosphoenolpyruvate + Diphosphate  (cytosol)
   Genes: WP_041367509.1

Genes: WP_012446914.1, WP_012448343.1, WP_012449128.1, WP_012448996.1, WP_012447936.1, WP_012447937.1, WP_012447938.1, WP_012447939.1, WP_041367509.1